Organism: Citrus clementina
Source: MapMan bin assignment (PLAZA 5.0)

Genes assigned to this bin (1):
- LOC18050828 (glutamine--tRNA ligase)

MapMan bin: Protein biosynthesis > aminoacyl-tRNA synthetase activities > glutamine-tRNA ligase
Identifier: 17.2.6
Parent bin: Protein biosynthesis > aminoacyl-tRNA synthetase activities
